Pathway: Teichoic acid biosynthesis - Marinobacter salinus
KEGG pathway msq00552
Organism: Marinobacter salinus (Prokaryotes > Bacteria > other Gammaproteobacteria > Marinobacter)
Projected from a reference pathway through KEGG orthologs, so not all of it need apply to this organism.
Class: Metabolism > Glycan biosynthesis and metabolism

Reactions:
  di-trans,poly-cis-Undecaprenyl diphosphate => di-trans,poly-cis-Undecaprenyl phosphate. di-trans,poly-cis-Undecaprenyl diphosphate + H2O <=> di-trans,poly-cis-Undecaprenyl phosphate + Orthophosphate (R05627, EC 3.6.1.27). Catalysed by undecaprenyl-diphosphatase: BKP64_16705; undecaprenyl-diphosphatase: BKP64_10510.
  UDP-N-acetyl-alpha-D-glucosamine => UDP-2-acetamido-4-dehydro-2,6-dideoxyglucose. UDP-N-acetyl-alpha-D-glucosamine <=> UDP-2-acetamido-4-dehydro-2,6-dideoxyglucose + H2O (R10266, EC 4.2.1.135). Catalysed by UDP-N-acetylglucosamine 4,6-dehydratase: BKP64_02510.
  UDP-D-glucose + 1,2-Diacyl-sn-glycerol => alpha-Glc-DAG. UDP-D-glucose + 1,2-Diacyl-sn-glycerol <=> UDP + alpha-Glc-DAG (R12902, EC 2.4.1.337). Catalysed by 1,2-diacylglycerol 3-alpha-glucosyltransferase: BKP64_00355.
